Enterococcus lactis JDM1

Carbohydrate-active enzymes of this genome, by CAZy family (locus or protein name [GenBank protein]).
Taxonomy ID: 357441
Lineage: cellular organisms; Bacteria; Bacillati; Bacillota; Bacilli; Lactobacillales; Enterococcaceae; Enterococcus
Glycoside Hydrolases (GH) in 51 proteins; GlycosylTransferases (GT) in 24 proteins; Polysaccharide Lyases (PL) in 1 proteins; Carbohydrate Esterases (CE) in 4 proteins; Auxiliary Activitys (AA) in 2 proteins; Carbohydrate-Binding Modules (CBM) in 11 proteins

GH1 (7): KVG00_01415 [QXM03960.1]; KVG00_13025 [QXM05064.1]; KVG00_03890 [QXM04418.1]; KVG00_07645 [QXM02882.1]; KVG00_00190 (LacG) [QXM03730.1]; KVG00_02810 [QXM04219.1]; KVG00_02770 [QXM04212.1]
GH2 (1): KVG00_05150 [QXM04654.1]
GH4 (2): KVG00_03885 [QXM04417.1]; KVG00_04825 [QXM04596.1]
GH13 (7): KVG00_12815 (fragment) [QXM05052.1]; KVG00_01325 (fragment) [QXM03943.1]; KVG00_12820 (GtfA) [QXM05053.1]; KVG00_02040 (TreC) [QXM04080.1]; KVG00_05970 [QXM04811.1]; KVG00_01630 [QXM04000.1]; KVG00_01320 (fragment) [QXM03942.1]
GH18+CBM12 (1): KVG00_09885 [QXM03278.1]
GH18+CBM5 (2): KVG00_08320 [QXM02992.1]; KVG00_03305 [QXM04308.1]
GH23 (1): KVG00_07535 [QXM02862.1]
GH28 (2): KVG00_11015 [QXM03491.1]; KVG00_11045 [QXM03496.1]
GH32 (2): KVG00_12635 [QXM05028.1]; KVG00_01310 [QXM03940.1]
GH35 (1): KVG00_10590 [QXM03413.1]
GH36 (3): KVG00_12810 [QXM05051.1]; KVG00_05145 [QXM04857.1]; KVG00_13305 [QXM04958.1]
GH38 (2): KVG00_11945 [QXM03641.1]; KVG00_11135 [QXM03511.1]
GH43 (1): KVG00_10340 [QXM03365.1]
GH43+CBM91 (1): KVG00_11025 [QXM03493.1]
GH65 (1): KVG00_01850 [QXM04043.1]
GH73 (5): KVG00_07040 [QXM02772.1]; KVG00_11840 [QXM03622.1]; KVG00_02000 [QXM04072.1]; KVG00_12395 [QXM04986.1]; KVG00_11835 [QXM03621.1]
GH73+CBM50 (1): KVG00_06440 [QXM02663.1]
GH73+CBM50+CBM50+CBM50+CBM50+CBM50+CBM50 (1): KVG00_11245 [QXM03533.1]
GH88 (2): KVG00_04260 (fragment) [QXM04488.1]; KVG00_10585 [QXM03412.1]
GH92 (1): KVG00_11150 [QXM03514.1]
GH105 (2): KVG00_01005 [QXM03886.1]; KVG00_11050 [QXM03497.1]
GH125 (1): KVG00_11140 [QXM03512.1]
GH154 (1): KVG00_10600 [QXM03415.1]
GH170 (2): KVG00_02905 [QXM04237.1]; KVG00_06510 [QXM02676.1]
GT2 (10): KVG00_08495 [QXM03024.1]; KVG00_06000 [QXM04816.1]; KVG00_08565 [QXM03038.1]; KVG00_12965 [QXM04907.1]; KVG00_02530 [QXM04169.1]; KVG00_01715 [QXM04017.1]; KVG00_08555 [QXM03036.1]; KVG00_08485 [QXM03022.1]; KVG00_01200 [QXM03920.1]; KVG00_08490 [QXM03023.1]
GT2+GT2 (1): KVG00_08505 [QXM03026.1]
GT4 (3): KVG00_08245 [QXM02977.1]; KVG00_12960 [QXM04906.1]; KVG00_08240 [QXM02976.1]
GT8 (2): KVG00_05575 [QXM04735.1]; KVG00_05580 [QXM04736.1]
GT28 (1): KVG00_09025 (MurG) [QXM03125.1]
GT51 (3): KVG00_06395 [QXM02655.1]; KVG00_11120 [QXM03508.1]; KVG00_03835 [QXM04408.1]
GT119 (3): KVG00_06835 [QXM02735.1]; KVG00_05735 [QXM04765.1]; KVG00_02555 [QXM04174.1]
GTnc (1): KVG00_08560 [QXM03037.1]
PL9 (1): KVG00_02455 [QXM04154.1]
CE4 (1): KVG00_03480 [QXM04343.1]
CE8 (1): KVG00_11035 (fragment) [QXM03495.1]
CE9 (1): KVG00_07105 (NagA) [QXM02784.1]
CE12 (1): KVG00_11100 [QXM03504.1]
AA10 (2): KVG00_09895 [QXM03280.1]; KVG00_08315 [QXM02991.1]
CBM34+GH13 (1): KVG00_05825 [QXM04782.1]
CBM50 (4): KVG00_02280 [QXM04122.1]; KVG00_07140 [QXM02788.1]; KVG00_07435 [QXM02843.1]; KVG00_06700 [QXM02711.1]